Pathway: Virion - Lassa virus and SFTS virus - Fulmarus glacialis (Northern fulmar)
KEGG pathway fga03273
Organism: Fulmarus glacialis (Northern fulmar) (Eukaryotes > Animals > Birds > other Neoaves)
The steps and any description are KEGG's general ones. This genome's genes are matched to them by orthology.
Class: Genetic Information Processing > Information processing in viruses

## Genes
  LAMP2 (104071048): lysosome-associated membrane glycoprotein 2 [K06528]
  LAMP1 (104074428): lysosome-associated membrane glycoprotein 1 [K06528]
  DAG1 (104083154): dystroglycan [K06265]
  104083183: neuropilin-2-like [K06819]
  TFRC (104069490): transferrin receptor protein 1 [K06503]
  MYH10 (104073267): myosin-10 [K10352]
  104076848: LOW QUALITY PROTEIN: myosin-11-like [K10352]
  MYH9 (104081503): myosin-9 [K10352]
  104076256: hepatic lectin-like [K06563]
  104078545: LOW QUALITY PROTEIN: protocadherin-1-like [K16498]
  PCDH20 (104081223): LOW QUALITY PROTEIN: protocadherin-20 [K16498]
  104081657: protocadherin-11 X-linked-like [K16498]
  PCDH9 (104082777): LOW QUALITY PROTEIN: protocadherin-9 [K16498]
